Mismatch repair - Chitinophaga caeni
KEGG pathway cbae03430
Organism: Chitinophaga caeni (Prokaryotes > Bacteria > Bacteroidota > Chitinophaga)
Projected from a reference pathway through KEGG orthologs, so not all of it need apply to this organism.
Class: Genetic Information Processing > Replication and repair

[Genes]
COR50_10825: DNA mismatch repair protein MutS [K03555]
COR50_19805: DNA mismatch repair protein [K03555]
COR50_20785: DNA mismatch repair protein MutS [K07456]
COR50_05500: DNA mismatch repair protein MutL [K03572]
COR50_03490: ATP-dependent DNA helicase [K03657; EC 5.6.2.4]
xseA (COR50_01160): exodeoxyribonuclease VII large subunit [K03601; EC 3.1.11.6]
xseB (COR50_01155): exodeoxyribonuclease VII small subunit [K03602; EC 3.1.11.6]
recJ (COR50_08840): single-stranded-DNA-specific exonuclease RecJ [K07462; EC 3.1.-.-]
COR50_06225: single-stranded DNA-binding protein [K03111]
COR50_18135: single-stranded DNA-binding protein [K03111]
COR50_21455: single-stranded DNA-binding protein [K03111]
COR50_18615: DNA polymerase III subunit alpha [K02337; EC 2.7.7.7]
dnaN (COR50_04730): DNA polymerase III subunit beta [K02338; EC 2.7.7.7]
COR50_01525: DNA polymerase III subunit gamma/tau [K02343; EC 2.7.7.7]
holA (COR50_21340): DNA polymerase III subunit delta [K02340; EC 2.7.7.7]
COR50_05890: hypothetical protein [K02341; EC 2.7.7.7]
COR50_12915: DNA polymerase III subunit epsilon [K02342; EC 2.7.7.7]
COR50_16425: DNA polymerase III subunit epsilon [K02342; EC 2.7.7.7]
COR50_03280: DNA ligase (NAD(+)) LigA [K01972; EC 6.5.1.2]
COR50_01600: DNA mismatch repair protein MutS
COR50_07310: DNA mismatch repair protein
COR50_07315: DNA mismatch repair protein
COR50_19800: DNA mismatch repair protein
